EMBL GEMs Corynebacterium mycetoides DSM 20632: Purine and Pyrimidine Biosynthesis
Organism: Corynebacterium mycetoides DSM 20632
20 reactions and 19 genes.
The model file names no subsystems; reactions are grouped by the subsystem or pathway that their identifiers have in BiGG, VMH, KEGG or MetaCyc, so a group may be only a fragment of its pathway.

1. Adenylosuccinate synthase (ADSS), EC 6.3.4.4
   L-Aspartate + GTP + IMP → N6-(1,2-Dicarboxyethyl)-AMP + GDP + 2 H+ + Phosphate  (cytosol)
   Genes: WP_092150371.1

2. Adenylsuccinate lyase (ADSL1r), EC 4.3.2.2
   N6-(1,2-Dicarboxyethyl)-AMP ⇌ AMP + Fumarate  (cytosol)
   Genes: WP_092150135.1

3. Adenylosuccinate lyase (ADSL2r), EC 4.3.2.2
   (S)-2-[5-Amino-1-(5-phospho-D-ribosyl)imidazole-4-carboxamido]succinate ⇌ 5-Amino-1-(5-Phospho-D-ribosyl)imidazole-4-carboxamide + Fumarate  (cytosol)
   Genes: WP_092150135.1

4. Phosphoribosylaminoimidazolecarboxamide formyltransferase (AICART), EC 2.1.2.3
   10-Formyltetrahydrofolate + 5-Amino-1-(5-Phospho-D-ribosyl)imidazole-4-carboxamide ⇌ 5-Formamido-1-(5-phospho-D-ribosyl)imidazole-4-carboxamide + 5,6,7,8-Tetrahydrofolate  (cytosol)
   Genes: WP_092147358.1

5. IMP cyclohydrolase (IMPC), EC 3.5.4.10
   H2O + IMP ⇌ 5-Formamido-1-(5-phospho-D-ribosyl)imidazole-4-carboxamide  (cytosol)
   Genes: WP_092147358.1

6. Phosphoribosylglycinamide formyltransferase (GARFT), EC 2.1.2.2
   10-Formyltetrahydrofolate + N1-(5-Phospho-D-ribosyl)glycinamide ⇌ N2-Formyl-N1-(5-phospho-D-ribosyl)glycinamide + H+ + 5,6,7,8-Tetrahydrofolate  (cytosol)
   Genes: WP_092147355.1

7. Phosphoribosylformylglycinamidine synthase (PRFGS), EC 6.3.5.3
   ATP + N2-Formyl-N1-(5-phospho-D-ribosyl)glycinamide + L-Glutamine + H2O → ADP + 2-(Formamido)-N1-(5-phospho-D-ribosyl)acetamidine + L-Glutamate + H+ + Phosphate  (cytosol)
   Genes: WP_092150116.1 and WP_092150119.1

8. Phosphoribosylaminoimidazole synthase (PRAIS), EC 6.3.3.1
   ATP + 2-(Formamido)-N1-(5-phospho-D-ribosyl)acetamidine → ADP + 5-amino-1-(5-phospho-D-ribosyl)imidazole + 2 H+ + Phosphate  (cytosol)
   Genes: WP_092150104.1

9. Aspartate carbamoyltransferase (ASPCT), EC 2.1.3.2
   L-Aspartate + Carbamoyl phosphate → N-Carbamoyl-L-aspartate + H+ + Phosphate  (cytosol)
   Genes: WP_092148653.1

10. Dihydroorotase (DHORTS), EC 3.5.2.3
   (S)-Dihydroorotate + H2O ⇌ N-Carbamoyl-L-aspartate + H+  (cytosol)
   Genes: WP_092148650.1

11. Dihydoorotic acid dehydrogenase (quinone8) (DHORD2)
   (S)-Dihydroorotate + Ubiquinone-8 → Orotate + Ubiquinol-8  (cytosol)
   Genes: WP_092148441.1

12. Orotate phosphoribosyltransferase (ORPT), EC 2.4.2.10
   Orotidine 5'-phosphate + Diphosphate ⇌ Orotate + 5-Phospho-alpha-D-ribose 1-diphosphate  (cytosol)
   Genes: WP_092150398.1

13. Glutamine phosphoribosyldiphosphate amidotransferase (GLUPRT), EC 2.4.2.14
   L-Glutamine + H2O + 5-Phospho-alpha-D-ribose 1-diphosphate → L-Glutamate + Diphosphate + 5-Phospho-beta-D-ribosylamine  (cytosol)
   Genes: WP_092149249.1 or WP_092150107.1

14. Phosphoribosylglycinamide synthase (PRAGSr), EC 6.3.4.13
   ATP + Glycine + 5-Phospho-beta-D-ribosylamine ⇌ ADP + N1-(5-Phospho-D-ribosyl)glycinamide + H+ + Phosphate  (cytosol)
   Genes: WP_092150141.1

15. GAR transformylase-T (GART), EC 2.1.2.-
   ATP + Formate + N1-(5-Phospho-D-ribosyl)glycinamide → ADP + N2-Formyl-N1-(5-phospho-D-ribosyl)glycinamide + H+ + Phosphate  (cytosol)
   Genes: WP_092150368.1

16. Dihydroorotic acid (menaquinone-8) (DHORD5)
   (S)-Dihydroorotate + Menaquinone 8 → Menaquinol 8 + Orotate  (cytosol)
   Genes: WP_092148441.1

17. IMP dehydrogenase (IMPD), EC 1.1.1.205
   H2O + IMP + NAD+ → H+ + NADH + Xanthosine 5'-phosphate  (cytosol)
   Genes: WP_092148094.1

18. GMP synthase (GMPS2), EC 6.3.5.2
   ATP + L-Glutamine + H2O + Xanthosine 5'-phosphate → AMP + L-Glutamate + GMP + 2 H+ + Diphosphate  (cytosol)
   Genes: WP_092152264.1

19. Orotidine-5'-phosphate decarboxylase (OMPDC), EC 4.1.1.23
   H+ + Orotidine 5'-phosphate → CO2 + UMP  (cytosol)
   Genes: WP_092148641.1

20. Phosphoribosylaminoimidazolesuccinocarboxamide synthase (PRASCSi), EC 6.3.2.6
   5-amino-1-(5-phospho-D-ribosyl)imidazole-4-carboxylate + L-Aspartate + ATP → (S)-2-[5-Amino-1-(5-phospho-D-ribosyl)imidazole-4-carboxamido]succinate + ADP + H+ + Phosphate  (cytosol)
   Genes: WP_092150131.1